# Col2a1
Organism: Mus musculus (translated from human by orthology)
Identifier: P28481
Protein name: Collagen alpha-1(II) chain

Regulation collected from pathway and interaction resources:
- Mmp13 (Collagenase 3) inhibits Col2a1 [ACSN, HPRD, SIGNOR; PMID 21900405, 8609233]
- Mmp1a (Interstitial collagenase A) inhibits Col2a1 [HPRD, SIGNOR; PMID 8609233, 17318226]
- Mmp1b inhibits Col2a1 [HPRD, SIGNOR; PMID 8609233, 17318226]
- Tgfb1 (Transforming growth factor beta-1 proprotein) inhibits Col2a1 [HPRD, SPIKE, Wang; PMID 10085302, 16189514]
- Ddr1 (Epithelial discoidin domain-containing receptor 1) acts on Col2a1 [HPRD, PhosphoPoint; PMID 9659900]
- Matn1 (Matrilin-1) acts on Col2a1 [Cellinker, HPRD; PMID 10196235]
- Sox9 (Transcription factor SOX-9) activates (majority of sources) or inhibits Col2a1 [ExTRI, GEREDB, GOA, NTNU.Curated, Pavlidis2021, SIGNOR, TRRUST, DoRothEA confidence D; PMID 10825206, 10980415, 12713737, 12732631, 12935820, 15623506, 18390577, 18636947, 18677406, 18759300, 20039424, 20529846, 20940257, 21069261, 21853455, 22110751, 24191021, 24344131, 9121483, 9171829, 9264261]
- Sp1 activates (majority of sources) or inhibits Col2a1 [ExTRI, NTNU.Curated, RegNetwork, TRED, TRRUST, DoRothEA confidence A; PMID 11447232, 12637574, 12888570, 16650379, 18044710, 18065760]
- Sox5 induces transcription of Col2a1 [ExTRI, GEREDB, NTNU.Curated, SIGNOR; PMID 10980415, 16465043, 18390577, 20181744, 9755172]
- Sox6 (Transcription factor SOX-6) induces transcription of Col2a1 [GEREDB, SIGNOR; PMID 10980415, 16465043, 20181744, 9755172]
- Sp3 (Transcription factor Sp3) inhibits (majority of sources) or activates Col2a1 [ExTRI, NTNU.Curated, RegNetwork, TRED, TRRUST, DoRothEA confidence A; PMID 11447232, 12888570, 18065760]
- Egr1 (Early growth response protein 1) represses transcription of Col2a1 [ExTRI, PAZAR, RegNetwork, TFactS, TRED, DoRothEA confidence A; PMID 12637574, 18044710]
- Nfkb1 (Nuclear factor NF-kappa-B p105 subunit) activates (majority of sources) or inhibits Col2a1 [TFactS, TRRUST, DoRothEA confidence D; PMID 16409866, 19022820]
- Runx2 (Runt-related transcription factor 2) induces transcription of Col2a1 [GEREDB, SIGNOR; PMID 11331591, 16029574]
- Znf219 (Zinc finger protein 219) induces transcription of Col2a1 [ExTRI, GEREDB, NTNU.Curated; PMID 20940257, 24155663]
- Cebpa (CCAAT/enhancer-binding protein alpha) represses transcription of Col2a1 [TFactS; PMID 18438857]
- Ets1 (Protein C-ets-1) induces transcription of Col2a1 [ExTRI, NTNU.Curated, PAZAR, DoRothEA confidence D; PMID 18044710]
- Hes1 (Transcription factor HES-1) represses transcription of Col2a1 [ExTRI, GEREDB, HTRI, HTRIdb, DoRothEA confidence D; PMID 18759300]
- Hey1 represses transcription of Col2a1 [ExTRI, GEREDB, HTRI, HTRIdb, DoRothEA confidence D; PMID 18759300]
- Kat5 (Histone acetyltransferase KAT5) induces transcription of Col2a1 [ExTRI, Pavlidis2021; PMID 18390577]
- Lef1 (Lymphoid enhancer-binding factor 1) induces transcription of Col2a1 [Pavlidis2021; PMID 22815835]
- Mef2c induces transcription of Col2a1 [Pavlidis2021; PMID 21652706]
- Notch1 (Neurogenic locus notch homolog protein 1) induces transcription of Col2a1 [GOA; PMID 22110751]
- Rela (Transcription factor p65) represses transcription of Col2a1 [JASPAR, TRRUST, DoRothEA confidence A; PMID 19022820]
- Scx (Basic helix-loop-helix transcription factor scleraxis) induces transcription of Col2a1 [GOA; PMID 19828133]
- Zeb1 (Zinc finger E-box-binding homeobox 1) represses transcription of Col2a1 [ExTRI, GEREDB, NTNU.Curated; PMID 10652357]
- Cleavage at Gly907 by Mmp1a [SIGNOR; PMID 8609233]; Mmp1b [SIGNOR; PMID 8609233]; Mmp13 [SIGNOR; PMID 8609233]
- Binding partners, no direction known: Anxa5 [HPRD, SPIKE; PMID 1397263, 16189514]; Chad [HPRD, SPIKE; PMID 11445564, 16189514]; Coch [DOMINO, SPIKE; PMID 19013156]; Col2a1 [HINT, HPRD; PMID 28584056, 30464261, 8660302]; Col9a1 [BioGRID, HINT; PMID 11724554, 33961781]; Col9a3 [HPRD, SPIKE; PMID 11724554, 16189514]; Fgf7 [HPRD, SPIKE; PMID 11973338, 16189514]; Loxl4 [HPRD, SPIKE; PMID 11292829, 16189514]; Prelp [HPRD, SPIKE; PMID 11847210, 16189514]; Sparc [HPRD, SPIKE; PMID 2745554, 16189514]; Tgfbi [HPRD, SPIKE; PMID 9061001, 16189514]